FMN biosynthesis in Caloramator mitchellensis

Class: Cofactor biosynthesis. Proteins placed by automatic annotation (unreviewed entries).

Sub-pathway: FMN from riboflavin (ATP route)
Step 1 of 1: riboflavin kinase (EC 2.7.1.26); FAD synthase (EC 2.7.7.2). Genes: ribF (ABG79_01185, A0A0R3JTW9)
  riboflavin + ATP = FMN + ADP + H(+) [RHEA:14357]
  FMN + ATP + H(+) = FAD + diphosphate [RHEA:17237]
